Sec pathway in Microbacterium testaceum StLB037

Genome GCF_000202635.1 (Actinomycetota); 6 of 9 orthologous groups present.

- SecA, Preprotein translocase subunit SecA (COG0653): MTES_RS02550 (WP_013583613.1, 934 aa)
- SecE, Preprotein translocase subunit SecE (COG0690): MTES_RS12130 (WP_013585553.1, 91 aa)
- SecY, Preprotein translocase subunit SecY (COG0201): MTES_RS04410 (WP_043362128.1, 440 aa)
- Srp, Signal recognition particle GTPase Srp/Ffh (COG0541): MTES_RS16085 (WP_013586341.1, 514 aa)
- FtsY, Signal recognition particle GTPase FtsY (COG0552): MTES_RS16055 (WP_013586335.1, 290 aa)
- YidC, Membrane protein insertase Oxa1/YidC/SpoIIIJ (COG0706): MTES_RS00285 (WP_043361739.1, 243 aa), MTES_RS07385 (WP_148272946.1, 343 aa)
Not found in this genome: SecB (COG1952), SecG (COG1314), Oxa1 (COG1422)
